Organism: Zea mays HP301
Source: MaizeGDB_E2P2_HP301 E2P2 pathway table (computationally predicted pathway/genome database)

Reactions in order:
1. α-D-galactopyranose + ATP => H+ + α-D-galactose 1-phosphate + ADP (EC 2.7.1.6)
   enzyme: galactokinase, encoded by Zm00027ab064010
2. H+ + α-D-galactose 1-phosphate + UTP => UDP-α-D-galactose + diphosphate (EC 2.7.7.10, 2.7.7.64)
   enzyme: UTP--hexose-1-phosphate uridylyltransferase, encoded by Zm00027ab219720, Zm00027ab231000, Zm00027ab236160, Zm00027ab241570, Zm00027ab241580, Zm00027ab277930, Zm00027ab356110
3. UDP-α-D-galactose <=> UDP-α-D-glucose (EC 5.1.3.2)
   enzyme: UDP-glucose 4-epimerase, encoded by Zm00027ab017080, Zm00027ab043020, Zm00027ab098720, Zm00027ab314560, Zm00027ab323850

Genes (13): Zm00027ab064010, Zm00027ab219720, Zm00027ab231000, Zm00027ab236160, Zm00027ab241570, Zm00027ab241580, Zm00027ab277930, Zm00027ab356110, Zm00027ab017080, Zm00027ab043020, Zm00027ab098720, Zm00027ab314560, Zm00027ab323850

The pathway described above is: D-galactose detoxification

Identifier: PWY-3821
Synonyms: UDP-D-galatose biosynthesis (from D-galactose)
Pathway class: Detoxification
Linked pathways: UDP-α-D-glucose -> UDP-α-D-xylose biosynthesis -> sucrose biosynthesis I (from photosynthesis)
Evidence in the reference record: computational

Summary (from the reference record of this pathway):
Even at low concentrations, free galactose and its derivatives are toxic to plants. This has been shown to be due to the inhibition of incorporation of glucose into cellulose, which in turns results in an inhibition of elongation of growth. However the molecular basis galactose toxicity is unclear. Feeding inhibitory concentrations of external galactose to intact roots is linked to an increase in galactose-1-phosphate but a decrease of UDP-galactose. It was shown that galactose-1-phosphate can act as a competitive inhibitor of UTP:glucose-1-phosphate uridyl transferase thereby inhibiting the formation of UDP-glucose, a precursor of cellulose biosynthesis (note that it was subsequently argued that the concentration of galactose-1-phosphate used in the experiment is unlikely to be physiological [PMID 9225860]. Other studies using galactose-resistant cell lines offered UDP-galactose as the main toxic metabolite (resistant lines were characterized by increased levels of UDP-galactose-4-epimerase). Irrespective of the exact mode of toxicity, plants must exercise a tight control over the levels of free galactose and its phosphorylated derivatives. Although galactose degradation is often understood to occur via the transfer of the UDP moiety of UDP-glucose to galactose-1-phosphate to form UDP-galactose (Leloir pathway, see galactose degradation I (Leloir pathway)), the degradation of galactose has also been shown in plants to occur via the conversion of galactose-1-phosphate to UDP-galactose by an uridyltransferase using UTP as uridine diphosphate source. The uridylation of galactose-1-phosphate is followed by the epimerization of UDP-galactose into UDP-glucose which is thought to play a central role as 'branch point' metabolite (formation of glucose-1-phosphate for energy needs, synthesis of transportable sucrose, or cell-wall synthesis in developing seedlings).
